Phospholipid biosynthesis in Actinokineospora UTMC 2448

Genome GCF_024760565.1 (Actinomycetota); 6 of 8 orthologous groups present.

- PlsC, 1-acyl-sn-glycerol-3-phosphate acyltransferase (COG0204; EC 2.3.1.51): Actkin_RS01095 (WP_189208843.1, 245 aa), Actkin_RS01425 (WP_258907821.1, 236 aa), Actkin_RS04020 (WP_229786408.1, 209 aa), Actkin_RS07995 (WP_189212457.1, 229 aa), Actkin_RS10510 (WP_258906883.1, 218 aa), Actkin_RS23775 (WP_189211621.1, 274 aa), Actkin_RS24805 (WP_189213393.1, 239 aa), Actkin_RS25170 (WP_258904480.1, 295 aa)
  a 1-acyl-sn-glycero-3-phosphate + an acyl-CoA = a 1,2-diacyl-sn-glycero-3-phosphate + CoA
- CdsA, CDP-diglyceride synthetase (COG0575; EC 2.7.7.41): Actkin_RS24330 (WP_258904389.1, 278 aa)
  a 1,2-diacyl-sn-glycero-3-phosphate + CTP + H(+) = a CDP-1,2-diacyl-sn-glycerol + diphosphate
- Cls, Phosphatidylserine/phosphatidylglycerophosphate/cardiolipin synthase (COG1502; EC 2.7.8.8): Actkin_RS11705 (WP_258907144.1, 1082 aa)
  a CDP-1,2-diacyl-sn-glycerol + L-serine = a 1,2-diacyl-sn-glycero-3-phospho-L-serine + CMP + H(+)
- Psd, Phosphatidylserine decarboxylase (COG0688; EC 4.1.1.65): Actkin_RS02315 (WP_258905690.1, 234 aa)
  a 1,2-diacyl-sn-glycero-3-phospho-L-serine + H(+) = a 1,2-diacyl-sn-glycero-3-phosphoethanolamine + CO2
- PgsA, Phosphatidylglycerophosphate synthase (COG0558; EC 2.7.8.5): Actkin_RS09800 (WP_189213013.1, 202 aa), Actkin_RS11095 (WP_258906995.1, 233 aa), Actkin_RS20290 (WP_229786929.1, 188 aa), Actkin_RS23735 (WP_229787063.1, 191 aa)
  a CDP-1,2-diacyl-sn-glycerol + sn-glycerol 3-phosphate = a 1,2-diacyl-sn-glycero-3-phospho-(1'-sn-glycero-3'-phosphate) + CMP + H(+)
- PgpB, Membrane-associated phospholipid phosphatase (COG0671; EC 3.1.3.27): Actkin_RS00805 (WP_189208885.1, 178 aa)
  a 1,2-diacyl-sn-glycero-3-phospho-(1'-sn-glycero-3'-phosphate) + H2O = a 1,2-diacyl-sn-glycero-3-phospho-(1'-sn-glycerol) + phosphate
Not found in this genome: PlsB (COG2937), PgpA (COG1267)
